3-chlorocatechol degradation in Trinickia dinghuensis

Class: Aromatic compound metabolism. Proteins placed by automatic annotation (unreviewed entries).

Other members. Genes: DWV00_24230 (A0A3D8JU27)
